# Secondary metabolism > phenolics > p-coumaroyl-CoA biosynthesis > p-coumarate:CoA ligase (4CL)

Organism: Malus domestica
Source: MapMan bin assignment (PLAZA 5.0)

Genes assigned to this bin (4):
- MD17G1229400
- MD01G1236300
- MD13G1257800
- MD07G1309000

Identifier: 9.2.1.3
Parent bin: Secondary metabolism > phenolics > p-coumaroyl-CoA biosynthesis
